# Protein modification > phosphorylation > CMGC protein kinase superfamily > CDK protein kinase families > protein kinase (CDKA)

Organism: Triticum aestivum
Source: MapMan bin assignment (PLAZA 5.0)

Genes assigned to this bin (4):
- LOC543229 (cyclin-dependent kinase A-2)
- LOC123135954 (cyclin-dependent kinase A-2)
- LOC123099045 (cyclin-dependent kinase A-1)
- LOC123093815 (cyclin-dependent kinase A-1)

Identifier: 18.4.3.1.1
Parent bin: Protein modification > phosphorylation > CMGC protein kinase superfamily > CDK protein kinase families
